Pentose phosphate pathway in Candidatus Nitrosopumilus koreensis AR1
Subsystem of Path2Models BMID000000142260, a genome-scale metabolic model of Candidatus Nitrosopumilus koreensis AR1. It holds 10 reactions and 8 genes.
The model assigns no subsystems; reactions are grouped by the KEGG pathway of their KEGG reaction, so a group may be only a fragment of its pathway. Arrows are two-way because the pipeline did not curate directions.

- D-fructofuranose 1,6-bisphosphate(4-) <-> D-glyceraldehyde 3-phosphate + glycerone phosphate in the intracellular. D-fructose-1,6-bisphosphate D-glyceraldehyde-3-phosphate-lyase (glycerone-phosphate-forming) (EC 4.1.2.13), encoded by NKOR_RS02850 or fbp.
- sedoheptulose 7-phosphate(2-) + D-glyceraldehyde 3-phosphate <-> D-xylulose 5-phosphate(2-) + D-ribose 5-phosphate in the intracellular. Sedoheptulose-7-phosphate:D-glyceraldehyde-3-phosphate glycolaldehyde transferase (EC 2.2.1.1), encoded by NKOR_RS01370 or NKOR_RS01375.
- H(+) + AMP + 5-phosphoribosyl diphosphate <-> ATP + D-ribose 5-phosphate in the intracellular. ATP:D-ribose-5-phosphate diphosphotransferase (EC 2.7.6.1), encoded by NKOR_RS09375.
- D-ribulose 5-phosphate(2-) <-> D-ribose 5-phosphate in the intracellular. D-ribose-5-phosphate aldose-ketose-isomerase (EC 5.3.1.20, 5.3.1.6), encoded by rpiA.
- alpha-D-ribose 1-phosphate(2-) <-> D-ribose 5-phosphate in the intracellular. D-Ribose 1,5-phosphomutase (EC 5.4.2.2, 5.4.2.7), encoded by glmM.
- D-xylulose 5-phosphate(2-) + D-erythrose 4-phosphate(2-) <-> D-glyceraldehyde 3-phosphate + beta-D-fructofuranose 6-phosphate(2-) in the intracellular. D-Fructose 6-phosphate:D-glyceraldehyde-3-phosphate glycolaldehyde transferase (EC 2.2.1.1), encoded by NKOR_RS01370 or NKOR_RS01375.
- D-erythrose 4-phosphate(2-) + beta-D-fructofuranose 6-phosphate(2-) <-> sedoheptulose 7-phosphate(2-) + D-glyceraldehyde 3-phosphate in the intracellular. sedoheptulose-7-phosphate:D-glyceraldehyde-3-phosphate glyceronetransferase (EC 2.2.1.2), encoded by fsa.
- H2O + D-fructofuranose 1,6-bisphosphate(4-) <-> beta-D-fructofuranose 6-phosphate(2-) + phosphate in the intracellular. D-Fructose-1,6-bisphosphate 1-phosphohydrolase (EC 3.1.3.11), encoded by fbp.
- H(+) + D-fructofuranose 1,6-bisphosphate(4-) + ADP <-> ATP + beta-D-fructofuranose 6-phosphate(2-) in the intracellular. ATP:D-fructose-6-phosphate 1-phosphotransferase (EC 2.7.1.11), encoded by fbp.
- H(+) + AMP + D-fructofuranose 1,6-bisphosphate(4-) <-> ADP + beta-D-fructofuranose 6-phosphate(2-) in the intracellular. ADP:D-fructose-6-phosphate 1-phosphotransferase (EC 2.7.1.146), encoded by fbp.

Genes: NKOR_RS02850, fbp, NKOR_RS09375, NKOR_RS01370, NKOR_RS01375, rpiA, fsa, glmM